One subsystem of EMBL GEMs Acetobacter ghanensis LMG 23848T, a genome-scale metabolic model of Acetobacter ghanensis LMG 23848T: 8 reactions and 4 genes.
The model file names no subsystems; reactions are grouped by the subsystem or pathway that their identifiers have in BiGG, VMH, KEGG or MetaCyc, so a group may be only a fragment of its pathway.

1. Glycolaldehyde dehydrogenase, EC 1.2.1.21
   Glycolaldehyde + H2O + NAD+ → Glycolate + 2 H+ + NADH  (cytosol)

2. 2-amino-4-hydroxy-6-hydroxymethyldihydropteridine diphosphokinase
   ATP + 2 Amino 4 hydroxy 6 hydroxymethyl 7 8 dihydropteridine → AMP + H+ + 2 Amino 4 hydroxy 6 hydroxymethyl 7 8 dihydropteridine diphosphate  (cytosol)
   Genes: WP_059023326.1

3. Dihydropteroate synthase, EC 2.5.1.15
   4-Aminobenzoate + 2 Amino 4 hydroxy 6 hydroxymethyl 7 8 dihydropteridine diphosphate → Dihydropteroate + Diphosphate  (cytosol)
   Genes: WP_059022715.1 or WP_059023326.1

4. Methylenetetrahydrofolate dehydrogenase (NADP), EC 1.5.1.5
   5,10-Methylenetetrahydrofolate + NADP+ ⇌ 5,10-Methenyltetrahydrofolate + NADPH  (cytosol)
   Genes: WP_059024618.1

5. Methenyltetrahydrofolate cyclohydrolase, EC 3.5.4.9
   H2O + 5,10-Methenyltetrahydrofolate ⇌ 10-Formyltetrahydrofolate + H+  (cytosol)
   Genes: WP_059024618.1

6. Formyltetrahydrofolate deformylase, EC 3.5.1.10
   10-Formyltetrahydrofolate + H2O → Formate + H+ + 5,6,7,8-Tetrahydrofolate  (cytosol)
   Genes: WP_059023285.1

7. Tetrahydrofolate aminomethyltransferase, EC 2.1.2.10
   H2O + 5,10-Methenyltetrahydrofolate → 5-Formyltetrahydrofolate + H+  (cytosol)

8. 5-Formyltetrahydrofolate, EC 2.1.2.5
   5-Formyltetrahydrofolate + L-Glutamate + H+ → 5,6,7,8-Tetrahydrofolate + N-Formyl-L-glutamate  (cytosol)

Subsystem: Folate Metabolism